Riboflavin/FAD biosynthesis in Pelagibacterium halotolerans B2

Genome GCF_000230555.1 (Alphaproteobacteria); 8 of 12 orthologous groups present.

- ribA, GTP cyclohydrolase II (COG0807; EC 3.5.4.25): KKY_RS02810 (WP_041529031.1, 359 aa)
- ArfB, 2-amino-5-formylamino-6-ribosylaminopyrimidin-4-one 5'-monophosphate deformylase (COG1402; EC 3.5.1.102): KKY_RS13280 (WP_014131879.1, 287 aa), KKY_RS18685 (WP_014132956.1, 274 aa)
- RibD1, Diaminohydroxyphosphoribosylaminopyrimidine deaminase (COG0117; EC 3.5.4.26): KKY_RS05410 (WP_014130307.1, 388 aa)
- RibD2, 5-amino-6-(5-phosphoribosylamino)uracil reductase (COG1985; EC 1.1.1.193): KKY_RS05410 (WP_014130307.1, 388 aa)
- RibB, 3,4-dihydroxy-2-butanone 4-phosphate synthase (COG0108; EC 4.1.99.12): KKY_RS02810 (WP_041529031.1, 359 aa)
- RibE, 6,7-dimethyl-8-ribityllumazine synthase (COG0054; EC 2.5.1.78): KKY_RS05420 (WP_014130309.1, 160 aa)
- RibC, Riboflavin synthase (COG0307; EC 2.5.1.9): KKY_RS05415 (WP_014130308.1, 201 aa)
- RibF1, FAD synthase (COG0196; EC 2.7.7.2): KKY_RS02240 (WP_041529003.1, 331 aa)
Not found in this genome: gch3 (COG2429), RibCA (COG1731), RifK (COG1339), RibL (COG0615)
